A KEGG organism pathway
Organism: Herbaspirillum hiltneri (Prokaryotes > Bacteria > Betaproteobacteria > Herbaspirillum)
Projected from a reference pathway through KEGG orthologs, so not all of it need apply to this organism.

[Reaction sequence 1 (genes listed for only part of it)]
1) Sulfate <=> Adenylyl sulfate. ATP + Sulfate <=> Diphosphate + Adenylyl sulfate (R00529, EC 2.7.7.4). Catalysed by sulfate adenylyltransferase subunit 1: F506_15100; sulfate adenylyltransferase subunit 2: F506_15095.
2) Adenylyl sulfate => 3'-Phosphoadenylyl sulfate. Reaction R00509. No gene is listed for this step.
3) 3'-Phosphoadenylyl sulfate => Sulfite. Thioredoxin + 3'-Phosphoadenylyl sulfate <=> Thioredoxin disulfide + Sulfite + Adenosine 3',5'-bisphosphate (R02021, EC 1.8.4.8). Catalysed by phosphoadenosine phosphosulfate reductase: F506_15090.
4) Sulfite <=> Hydrogen sulfide. Hydrogen sulfide + 3 NADP+ + 3 H2O <=> Sulfite + 3 NADPH + 3 H+ (R00858, EC 1.8.1.2). Catalysed by sulfite reductase (NADPH) flavoprotein alpha-component: F506_07850, F506_14120; sulfite reductase (NADPH) hemoprotein beta-component: F506_15080.

[Further reactions]
3-(Methylthio)propanoyl-CoA => 3-(Methylthio)acryloyl-CoA. 3-(Methylthio)propanoyl-CoA + Acceptor <=> 3-(Methylthio)acryloyl-CoA + Reduced acceptor (R11130, EC 1.3.99.41). Catalysed by 3-(methylsulfanyl)propanoyl-CoA dehydrogenase: F506_17170, F506_20565.
L-Serine => O-Acetyl-L-serine. L-Serine + Acetyl-CoA <=> O-Acetyl-L-serine + CoA (R00586, EC 2.3.1.30). Catalysed by serine O-acetyltransferase: F506_11030.
Thiosulfate => Sulfite. Thiosulfate + Cyanide ion <=> Sulfite + Thiocyanate (R01931, EC 2.8.1.1). Catalysed by thiosulfate/3-mercaptopyruvate sulfurtransferase: F506_02280.
L-Homoserine => O-Succinyl-L-homoserine. Succinyl-CoA + L-Homoserine <=> CoA + O-Succinyl-L-homoserine (R01777, EC 2.3.1.46). Catalysed by homoserine O-acetyltransferase/O-succinyltransferase: F506_16595, F506_19770, metX (F506_21780).
Alkanesulfonate => Sulfite. Alkanesulfonate + Reduced FMN + Oxygen <=> Aldehyde + FMN + Sulfite + H2O (R07210, EC 1.14.14.5). Catalysed by FMN reductase: F506_14470; alkanesulfonate monooxygenase: F506_14460.
Methanesulfonic acid => Sulfite. Methanesulfonic acid + Reduced FMN + Oxygen <=> FMN + Sulfite + H2O + Formaldehyde (R10206, EC 1.14.14.34, 1.14.14.5). Catalysed by FMN reductase: F506_14470; alkanesulfonate monooxygenase: F506_14460.

[Other genes on the map]
F506_14475: sulfate transporter subunit [K23163]
F506_14385: sulfate transporter [K02046]
cysW (F506_14380): sulfate/thiosulfate transporter permease subunit [K02047]
F506_14375: sulfate ABC transporter ATP-binding protein [K02045; EC 7.3.2.3]
F506_06555: sulfonate ABC transporter substrate-binding protein [K15553]
F506_13335: nitrate ABC transporter substrate-binding protein [K15553]
F506_13615: nitrate ABC transporter substrate-binding protein [K15553]
F506_14465: sulfonate ABC transporter substrate-binding protein [K15553]
F506_18315: nitrate ABC transporter substrate-binding protein [K15553]
F506_18320: nitrate ABC transporter substrate-binding protein [K15553]
F506_19390: ABC transporter substrate-binding protein [K15553]
F506_20955: ABC transporter substrate-binding protein [K15553]
F506_21905: nitrate ABC transporter substrate-binding protein [K15553]
F506_21910: sulfonate ABC transporter substrate-binding protein [K15553]
F506_13325: taurine ABC transporter permease [K15554]
F506_13330: sulfonate ABC transporter [K15554]
F506_13620: ABC transporter permease [K15554]
F506_14455: ABC transporter permease [K15554]
F506_18305: ABC transporter permease [K15554]
F506_20945: ABC transporter permease [K15554]
F506_21925: ABC transporter permease [K15554]
F506_13320: sulfonate ABC transporter ATP-binding protein [K15555; EC 7.6.2.14]
F506_13625: ABC transporter [K15555; EC 7.6.2.14]
F506_14450: aliphatic sulfonate ABC transporter ATP-binding protein [K15555; EC 7.6.2.14]
F506_18310: mannosyltransferase [K15555; EC 7.6.2.14]
F506_20950: mannosyltransferase [K15555; EC 7.6.2.14]
F506_21915: sulfonate ABC transporter ATP-binding protein [K15555; EC 7.6.2.14]

[Compounds on the reference map, across all species]
Acetate; Succinate; 3'-Phosphoadenylyl sulfate; Adenosine 3',5'-bisphosphate; Sulfate; L-Serine; L-Methionine; Acetaldehyde; Sulfur; Sulfite; L-Cysteine; L-Homocysteine; Adenylyl sulfate; Taurine; L-Homoserine; Hydrogen sulfide; Thiosulfate; Methanethiol; Acrylic acid; Dimethyl sulfide; Propenoyl-CoA; O-Acetyl-L-serine; 3-Hydroxypropanoate; O-Succinyl-L-homoserine; 4-Methylthio-2-oxobutanoic acid; Trithionate; Tetrathionate; S-Methyl-L-methionine; 2-(Methylthio)ethanesulfonate; S,S-Dimethyl-beta-propiothetin; 3-(Methylthio)propanoate; Dimethyl sulfone; Dimethyl sulfoxide; Methanesulfonic acid; Alkanesulfonate; S-Sulfanylglutathione; Polysulfide; 3-(Methylthio)propanoyl-CoA; 3-(Methylthio)acryloyl-CoA; (2R)-2-Hydroxy-4-(methylsulfanyl)butanoate; (2R)-4-(Dimethylsulfaniumyl)-2-hydroxybutanoate; Protein-trisulfide; 3-Aminopropyl(dimethyl)sulfanium; 3-Dimethylsulfoniopropionaldehyde

This pathway is Sulfur metabolism - Herbaspirillum hiltneri.
KEGG pathway hht00920
Class: Metabolism > Energy metabolism

Sulfur is an essential element for life and the metabolism of organic sulfur compounds plays an important role in the global sulfur cycle. Sulfur occurs in various oxidation states ranging from +6 in sulfate to -2 in sulfide (H2S). Sulfate reduction can occur in both an energy consuming assimilatory pathway and an energy producing dissimilatory pathway. The assimilatory pathway, which is found in a wide range of organisms, produces reduced sulfur compounds for the biosynthesis of S-containing amino acids and does not lead to direct excretion of sulfide. In the dissimilatory pathway, which is restricted to obligatory anaerobic bacterial and archaeal lineages, sulfate (or sulfur) is the terminal electron acceptor of the respiratory chain producing large quantities of inorganic sulfide. Both pathways start from the activation of sulfate by reaction with ATP to form adenylyl sulfate (APS). In the assimilatory pathway APS is converted to 3'-phosphoadenylyl sulfate (PAPS) and then reduced to sulfite, and sulfite is further reduced to sulfide by the assimilatory sulfite reductase. In the dissimilatory pathway APS is directly reduced to sulfite, and sulfite is further reduced to sulfide by the dissimilatory sulfite reductase. The capacity for oxidation of sulfur is quite widespread among bacteria and archaea, comprising phototrophs and chemolithoautotrophs. The SOX (sulfur-oxidation) system is a well-known sulfur oxidation pathway and is found in both photosynthetic and non-photosynthetic sulfur-oxidizing bacteria. Green sulfur bacteria and purple sulfur bacteria carry out anoxygenic photosynthesis with reduced sulfur compounds such as sulfide and elemental sulfur, as well as thiosulfate (in some species with the SOX system), as the electron donor for photoautotrophic growth. In some chemolithoautotrophic sulfur oxidizers (such as Thiobacillus denitrificans), it has been suggested that dissimilatory sulfur reduction enzymes operate in the reverse direction, forming a sulfur oxidation pathway from sulfite to APS and then to sulfate.

[Related pathways]
Glycine, serine and threonine metabolism; Cysteine and methionine metabolism; Propanoate metabolism; Methane metabolism; Other carbon fixation pathways
